MapMan bin: RNA biosynthesis > organelle machinery > RNA polymerase activities > plastid-encoded RNA polymerase (PEP) complex > essential co-factor components > component PAP1/TAC3
Species: Lonicera japonica
Database: MapMan bin assignment (PLAZA 5.0)
Identifier: 15.6.1.2.2.1
Parent bin: RNA biosynthesis > organelle machinery > RNA polymerase activities > plastid-encoded RNA polymerase (PEP) complex > essential co-factor components

Genes assigned to this bin (1):
- Lj2C48G13
